# Lysine degradation - Erwinia amylovora ATCC 49946
KEGG pathway eay00310
Organism: Erwinia amylovora ATCC 49946 (Prokaryotes > Bacteria > Enterobacteria > Erwinia)
Genes are placed on KEGG's reference pathway by orthology. The organism may not use every step.
Class: Metabolism > Amino acid metabolism

[Reactions]
* 5-Oxopentanoate <=> Glutarate. 5-Oxopentanoate + NAD+ + H2O <=> Glutarate + NADH + H+ (R02401, EC 1.2.1.20). Catalysed by succinate-semialdehyde dehydrogenase / glutarate-semialdehyde dehydrogenase: EAM_1392.
* Crotonoyl-CoA => (S)-3-Hydroxybutanoyl-CoA. (S)-3-Hydroxybutanoyl-CoA <=> Crotonoyl-CoA + H2O (R03026, EC 4.2.1.17). Catalysed by 3-hydroxyacyl-CoA dehydrogenase / enoyl-CoA hydratase / 3-hydroxybutyryl-CoA epimerase: fadJ (EAM_2346); 3-hydroxyacyl-CoA dehydrogenase / enoyl-CoA hydratase / 3-hydroxybutyryl-CoA epimerase / enoyl-CoA isomerase: fadB (EAM_0213).
* (S)-3-Hydroxybutanoyl-CoA <=> Acetoacetyl-CoA. (S)-3-Hydroxybutanoyl-CoA + NAD+ <=> Acetoacetyl-CoA + NADH + H+ (R01975, EC 1.1.1.35). Catalysed by 3-hydroxyacyl-CoA dehydrogenase / enoyl-CoA hydratase / 3-hydroxybutyryl-CoA epimerase: fadJ; 3-hydroxyacyl-CoA dehydrogenase / enoyl-CoA hydratase / 3-hydroxybutyryl-CoA epimerase / enoyl-CoA isomerase: fadB.
* Acetoacetyl-CoA => Acetyl-CoA. 2 Acetyl-CoA <=> CoA + Acetoacetyl-CoA (R00238, EC 2.3.1.9). Catalysed by acetyl-CoA C-acetyltransferase: EAM_0757.
* Delta1-Piperideine-2-carboxylate => L-Pipecolate. L-Pipecolate + NADP+ <=> Delta1-Piperideine-2-carboxylate + NADPH + H+ (R02203, EC 1.5.1.21). Catalysed by delta1-piperideine-2-carboxylate reductase: EAM_2481.
* 2-Oxoadipate => (R)-2-Hydroxyglutarate. 2-Oxoadipate + Oxygen <=> (R)-2-Hydroxyglutarate + CO2 (R13011, EC 1.13.11.93). Catalysed by 2-oxoadipate dioxygenase/decarboxylase: EAM_0351.
* (R)-2-Hydroxyglutarate <=> 2-Oxoglutarate (R13036, EC 1.1.-.-). Catalysed by (R)-2-hydroxyglutarate dehydrogenase: EAM_1648.
* [Dihydrolipoyllysine-residue succinyltransferase] S-glutaryldihydrolipoyllysine => Glutaryl-CoA. Glutaryl-CoA + Enzyme N6-(dihydrolipoyl)lysine <=> CoA + [Dihydrolipoyllysine-residue succinyltransferase] S-glutaryldihydrolipoyllysine (R02571, EC 2.3.1.61). Catalysed by 2-oxoglutarate dehydrogenase E2 component (dihydrolipoamide succinyltransferase): sucB (EAM_1173).
* Enzyme N6-(dihydrolipoyl)lysine => Enzyme N6-(lipoyl)lysine. Enzyme N6-(dihydrolipoyl)lysine + NAD+ <=> Enzyme N6-(lipoyl)lysine + NADH + H+ (R07618, EC 1.8.1.4). Catalysed by dihydrolipoyl dehydrogenase: lpdA (EAM_0749).
* L-Lysine => Cadaverine. L-Lysine <=> Cadaverine + CO2 (R00462, EC 4.1.1.18). Catalysed by lysine decarboxylase: ldcC (EAM_0836).

[Compounds on the reference map, across all species]
Acetyl-CoA; 2-Oxoglutarate; Glycine; Succinate; L-Lysine; Thiamin diphosphate; Butanoyl-CoA; Acetoacetate; 2-Oxoadipate; Acetoacetyl-CoA; L-Pipecolate; 5-Aminopentanoate; N6-(L-1,3-Dicarboxypropyl)-L-lysine; (S)-2,3,4,5-Tetrahydropyridine-2-carboxylate; Carnitine; Glutarate; Glutaryl-CoA; D-Lysine; Crotonoyl-CoA; L-2-Aminoadipate; 5-Aminopentanamide; (R)-2-Hydroxyglutarate; (3S)-3,6-Diaminohexanoate; (S)-3-Hydroxybutanoyl-CoA; 4-Trimethylammoniobutanal; 4-Trimethylammoniobutanoate; (3S,5S)-3,5-Diaminohexanoate; Procollagen 5-hydroxy-L-lysine; (3S)-3-Hydroxy-N6,N6,N6-trimethyl-L-lysine; Cadaverine; Protein lysine; N6-Acetyl-L-lysine; 5-Acetamidopentanoate; (S)-2-Hydroxyglutarate; 6-Amino-2-oxohexanoate; 5-Oxopentanoate; 5-Phosphooxy-L-lysine; (S)-5-Amino-3-oxohexanoic acid; N6,N6,N6-Trimethyl-L-lysine; D-Lysopine; L-2-Aminoadipate 6-semialdehyde; Delta1-Piperideine-2-carboxylate; 5-(D-Galactosyloxy)-L-lysine-procollagen; (2R,5S)-2,5-Diaminohexanoate; L-3-Aminobutyryl-CoA; Protein N6-methyl-L-lysine; Protein N6,N6-dimethyl-L-lysine; Protein N6,N6,N6-trimethyl-L-lysine; 6-Acetamido-2-oxohexanoate; 2-Amino-5-oxohexanoate; [Dihydrolipoyllysine-residue succinyltransferase] S-glutaryldihydrolipoyllysine; 5-Aminopentanal; Enzyme N6-(lipoyl)lysine; Enzyme N6-(dihydrolipoyl)lysine; L-Hydroxylysine; 4-Carboxy-1-hydroxybutyryl-ThPP

[Related pathways]
* Citrate cycle (TCA cycle); Lysine biosynthesis; Biotin metabolism
